Glyoxylate and dicarboxylate metabolism - Leifsonia sp. PS1209
KEGG pathway leif00630
Organism: Leifsonia sp. PS1209 (Prokaryotes > Bacteria > Actinomycetota > Leifsonia)
Genes are placed on KEGG's reference pathway by orthology. The organism may not use every step.
Class: Metabolism > Carbohydrate metabolism

[Glyoxylate cycle (module M00012, partly present)]
(1) Acetyl-CoA + Oxaloacetate <=> Citrate. Citrate + CoA <=> Acetyl-CoA + H2O + Oxaloacetate (R00351, EC 2.3.3.1). Catalysed by citrate synthase: HF024_11860, HF024_11865, HF024_12175.
(2) Citrate <=> cis-Aconitate. Citrate <=> cis-Aconitate + H2O (R01325, EC 4.2.1.3). Catalysed by aconitate hydratase: acnA (HF024_11145).
(3) cis-Aconitate <=> Isocitrate. Isocitrate <=> cis-Aconitate + H2O (R01900, EC 4.2.1.3). Catalysed by aconitate hydratase: acnA.
(4) Isocitrate => Glyoxylate. Reaction R00479. No gene is listed for this step.
(5) Acetyl-CoA + Glyoxylate => (S)-Malate. Reaction R00472 or R00473 then R10612. No gene is listed for this step.
(6) (S)-Malate <=> Oxaloacetate. (S)-Malate + NAD+ <=> Oxaloacetate + NADH + H+ (R00342, EC 1.1.1.37). Catalysed by malate dehydrogenase: HF024_16600.

[Further reactions]
- Acetyl-CoA => Acetoacetyl-CoA. 2 Acetyl-CoA <=> CoA + Acetoacetyl-CoA (R00238, EC 2.3.1.9). Catalysed by acetyl-CoA C-acetyltransferase: HF024_01115, HF024_15300, HF024_16245.
- Propanoyl-CoA => (S)-Methylmalonyl-CoA. ATP + Propanoyl-CoA + HCO3- <=> ADP + Orthophosphate + (S)-Methylmalonyl-CoA (R01859, EC 6.4.1.3). Catalysed by acetyl-CoA/propionyl-CoA/long-chain acyl-CoA carboxylase, biotin carboxylase, biotin carboxyl carrier protein: HF024_04960; propionyl-CoA/long-chain acyl-CoA carboxylase carboxyl transferase subunit: HF024_04995.
- 2-Phosphoglycolate => Glycolate. 2-Phosphoglycolate + H2O <=> Glycolate + Orthophosphate (R01334, EC 3.1.3.18). Catalysed by phosphoglycolate phosphatase: HF024_00845.
- Glycolate + Oxygen <=> Glyoxylate + Hydrogen peroxide (R00475, EC 1.1.3.15). Catalysed by glycolate dehydrogenase FAD-linked subunit: HF024_07270.
- Hydrogen peroxide => Oxygen. 2 Hydrogen peroxide <=> Oxygen + 2 H2O (R00009, EC 1.11.1.6). Catalysed by catalase: HF024_03210.
- Glycine => L-Serine. 5,10-Methylenetetrahydrofolate + Glycine + H2O <=> Tetrahydrofolate + L-Serine (R00945, EC 2.1.2.1). Catalysed by glycine hydroxymethyltransferase: HF024_14245.
- Glycine => Ammonia. Glycine + Tetrahydrofolate + NAD+ <=> 5,10-Methylenetetrahydrofolate + Ammonia + CO2 + NADH + H+ (R01221, EC 1.4.1.27). Catalysed by glycine cleavage system P protein (glycine dehydrogenase): gcvP (HF024_12245); glycine cleavage system P protein (glycine dehydrogenase) subunit 1: HF024_02650; glycine cleavage system P protein (glycine dehydrogenase) subunit 2: HF024_02655; dihydrolipoyl dehydrogenase: lpdA (HF024_11270); glycine cleavage system T protein (aminomethyltransferase): gcvT (HF024_12255); glycine cleavage system H protein: gcvH (HF024_12250).
- Oxalate => Formate. Oxalate <=> Formate + CO2 (R00522, EC 4.1.1.2). Catalysed by oxalate decarboxylase: HF024_19530.
- 2-Oxoglutarate + Glyoxylate => 2-Hydroxy-3-oxoadipate. 2-Hydroxy-3-oxoadipate + CO2 <=> 2-Oxoglutarate + Glyoxylate (R00474, EC 2.2.1.5). Catalysed by multifunctional 2-oxoglutarate metabolism enzyme: HF024_05470.
- Glycolate => Glyoxylate. Glycolate + Acceptor <=> Glyoxylate + Reduced acceptor (R00476, EC 1.1.99.14). Catalysed by glycolate dehydrogenase FAD-linked subunit: HF024_07270.
- L-Glutamate => L-Glutamine. ATP + L-Glutamate + Ammonia <=> ADP + Orthophosphate + L-Glutamine (R00253, EC 6.3.1.2). Catalysed by glutamine synthetase: glnA (HF024_11305), glnA (HF024_11320).
- Hydroxypyruvate <=> 2-Hydroxy-3-oxopropanoate (R01394, EC 5.3.1.22). Catalysed by hydroxypyruvate isomerase: HF024_15670.
- D-Glycerate => 2-Phospho-D-glycerate. D-Glycerate + ATP <=> 2-Phospho-D-glycerate + ADP (R08572, EC 2.7.1.165). Catalysed by glycerate 2-kinase: HF024_18335.
- Acetate => Acetyl-CoA. ATP + Acetate + CoA <=> AMP + Diphosphate + Acetyl-CoA (R00235, EC 6.2.1.1). Catalysed by acetyl-CoA synthetase: acs (HF024_02485), acs (HF024_04590).
- 4-Hydroxy-2-oxoglutarate <=> Pyruvate + Glyoxylate (R00470, EC 4.1.3.42). Catalysed by 2-dehydro-3-deoxyphosphogluconate aldolase / (4S)-4-hydroxy-2-oxoglutarate aldolase: HF024_00790.
- N-Formylderivatives => Formate. 10-Formyltetrahydrofolate + H2O <=> Formate + Tetrahydrofolate (R00944, EC 3.5.1.10). Catalysed by formyltetrahydrofolate deformylase: purU (HF024_14335).

[Compounds on the reference map, across all species]
Oxygen; CO2; Ammonia; Pyruvate; Acetyl-CoA; L-Glutamate; 2-Oxoglutarate; Hydrogen peroxide; Acetate; Oxaloacetate; Glycine; Succinate; Glyoxylate; Formate; L-Glutamine; L-Serine; Succinyl-CoA; Propanoyl-CoA; Glycerone phosphate; Butanoyl-CoA; (S)-Malate; Citrate; Glycolate; Hydroxypyruvate; 3-Phospho-D-glycerate; Oxalate; D-Glycerate; Glycolaldehyde; Isocitrate; Oxalyl-CoA; Acetoacetyl-CoA; cis-Aconitate; meso-Tartaric acid; 2-Phospho-D-glycerate; (S)-Methylmalonyl-CoA; Formyl-CoA; Crotonoyl-CoA; Pentanoyl-CoA; (R,R)-Tartaric acid; Dihydroxyfumarate; 2-Phosphoglycolate; 4-Hydroxy-2-oxoglutarate; 2-Hydroxy-3-oxopropanoate; D-Ribulose 1,5-bisphosphate; (R)-Methylmalonyl-CoA; Ethylene glycol; Mesaconate; 3-Ethylmalate; 3-Oxalomalate; 3-Propylmalate; Formyl phosphate; 2-Hydroxy-3-oxoadipate; 2-Hydroxy-3-oxosuccinate; trans-2,3-Epoxysuccinate; (R)-3-Hydroxybutanoyl-CoA; L-threo-3-Methylaspartate; L-Malyl-CoA; L-erythro-3-Methylmalyl-CoA; 2-Methylfumaryl-CoA; N-Formylderivatives; (2S)-Ethylmalonyl-CoA; (2S)-Methylsuccinyl-CoA; (2R)-Ethylmalonyl-CoA; D-Ribulose 1-phosphate

[Modules complete in this genome]
- Glycine cleavage system (M00621)

[Related pathways]
- Glycolysis / Gluconeogenesis; Citrate cycle (TCA cycle); Pentose phosphate pathway; Ascorbate and aldarate metabolism; Fatty acid degradation; Purine metabolism; Alanine, aspartate and glutamate metabolism; Glycine, serine and threonine metabolism; Pyruvate metabolism; Carbon fixation by Calvin cycle; Vitamin B6 metabolism; Nitrogen metabolism
